One subsystem of EMBL GEMs Acuticoccus yangtzensis JL1095, a genome-scale metabolic model of Acuticoccus yangtzensis JL1095: 19 reactions and 25 genes.
The model file names no subsystems; reactions are grouped by the subsystem or pathway that their identifiers have in BiGG, VMH, KEGG or MetaCyc, so a group may be only a fragment of its pathway.

1. Cytochrome oxidase bd (ubiquinol-8: 2 protons) (periplasm)
   2 H+ [cytosol] + 0.5 O2 [cytosol] + Ubiquinol-8 [cytosol] → H2O [cytosol] + Ubiquinone-8 [cytosol] + 2 H+ [periplasm]
   Genes: WP_075219202.1 and WP_075219203.1

2. Cytochrome oxidase bo3 (ubiquinol-8: 2.5 protons)
   2.5 H+ [cytosol] + 0.5 O2 [cytosol] + Ubiquinol-8 [cytosol] → H2O [cytosol] + Ubiquinone-8 [cytosol] + 2.5 H+ [extracellular space]
   Genes: WP_075222627.1 and WP_075222628.1 and WP_075222629.1 and WP_075222630.1

3. Cytochrome oxidase bo3 (ubiquinol-8: 4 protons) (periplasm)
   4 H+ [cytosol] + 0.5 O2 [cytosol] + Ubiquinol-8 [cytosol] → H2O [cytosol] + Ubiquinone-8 [cytosol] + 4 H+ [periplasm]
   Genes: (WP_075219445.1 and WP_075222628.1 and WP_075222629.1 and WP_075222630.1) or (WP_075222627.1 and WP_075222628.1 and WP_075222629.1 and WP_075222630.1)

4. Glycerol-3-phosphate dehydrogenase (ubiquinone-8)
   Glycerol 3-phosphate + Ubiquinone-8 → Dihydroxyacetone phosphate + Ubiquinol-8  (cytosol)
   Genes: WP_075221502.1

5. Glucose dehydrogenase (ubiquinone-8 as acceptor)
   Ubiquinone-8 [cytosol] + D-Glucose [extracellular space] + H2O [extracellular space] → Ubiquinol-8 [cytosol] + D-Gluconate [extracellular space] + H+ [extracellular space]
   Genes: WP_075220605.1

6. Glucose dehydrogenase (ubiquinone-8 as acceptor) (periplasm)
   Ubiquinone-8 [cytosol] + D-Glucose [periplasm] + H2O [periplasm] → Ubiquinol-8 [cytosol] + D-Gluconate [periplasm] + H+ [periplasm]
   Genes: WP_075220295.1 or WP_075220605.1 or WP_075221330.1

7. L-Lactate dehydrogenase (ubiquinone), EC 1.1.2.3
   L-Lactate + Ubiquinone-8 → Pyruvate + Ubiquinol-8  (cytosol)
   Genes: WP_083660156.1

8. L-Lactate dehydrogenase (menaquinone), EC 1.1.2.3
   L-Lactate + Menaquinone 8 → Menaquinol 8 + Pyruvate  (cytosol)
   Genes: WP_083660156.1

9. NADH dehydrogenase (menaquinone-8 & 0 protons)
   H+ + Menaquinone 8 + Nicotinamide adenine dinucleotide - reduced → Menaquinol 8 + Nicotinamide adenine dinucleotide  (cytosol)
   Genes: WP_075219045.1

10. NADPH Quinone Reductase (Ubiquinone-8)
   H+ + Nicotinamide adenine dinucleotide phosphate - reduced + Ubiquinone-8 → Nicotinamide adenine dinucleotide phosphate + Ubiquinol-8  (cytosol)
   Genes: WP_075221256.1 or WP_075222746.1

11. NADPH Quinone Reductase (Menaquinone-8)
   H+ + Menaquinone 8 + Nicotinamide adenine dinucleotide phosphate - reduced → Menaquinol 8 + Nicotinamide adenine dinucleotide phosphate  (cytosol)
   Genes: WP_075219045.1 or WP_075222746.1

12. NAD transhydrogenase, EC 1.6.1.3
   Nicotinamide adenine dinucleotide + Nicotinamide adenine dinucleotide phosphate - reduced → Nicotinamide adenine dinucleotide - reduced + Nicotinamide adenine dinucleotide phosphate  (cytosol)
   Genes: WP_075219530.1 or (WP_075221028.1 and WP_075221029.1)

13. Nitrite Reductase (NADH), EC 1.7.1.4
   5 H+ + 3 Nicotinamide adenine dinucleotide - reduced + Nitrite → 2 H2O + 3 Nicotinamide adenine dinucleotide + Ammonium  (cytosol)
   Genes: WP_075222552.1 and WP_075222553.1

14. QRr
   H+ + Nicotinamide adenine dinucleotide phosphate - reduced + Ubiquinone → Nicotinamide adenine dinucleotide phosphate + Ubiquinol  (cytosol)
   Genes: WP_083660465.1

15. NAD(P) transhydrogenase, EC 1.6.1.1
   Nicotinamide adenine dinucleotide - reduced [cytosol] + Nicotinamide adenine dinucleotide phosphate [cytosol] + 2 H+ [extracellular space] → 2 H+ [cytosol] + Nicotinamide adenine dinucleotide [cytosol] + Nicotinamide adenine dinucleotide phosphate - reduced [cytosol]
   Genes: WP_075221028.1 and WP_075221029.1

16. NAD(P) transhydrogenase (periplasm), EC 1.6.1.1
   Nicotinamide adenine dinucleotide - reduced [cytosol] + Nicotinamide adenine dinucleotide phosphate [cytosol] + 2 H+ [periplasm] → 2 H+ [cytosol] + Nicotinamide adenine dinucleotide [cytosol] + Nicotinamide adenine dinucleotide phosphate - reduced [cytosol]
   Genes: WP_075221028.1 and WP_075221029.1

17. Thioredoxin reductase (NADPH), EC 1.8.1.9
   H+ + Nicotinamide adenine dinucleotide phosphate - reduced + Oxidized thioredoxin → Nicotinamide adenine dinucleotide phosphate + Reduced thioredoxin  (cytosol)
   Genes: WP_075219673.1 or WP_075223056.1 or (WP_075219673.1 and WP_075220336.1) or (WP_075219673.1 and WP_075220571.1)

18. Dimethyl sulfoxide reductase (Demethylmenaquinol 8)
   2-Demethylmenaquinol 8 [cytosol] + Dimethyl sulfoxide [extracellular space] → 2-Demethylmenaquinone 8 [cytosol] + Dimethyl sulfide [extracellular space] + H2O [extracellular space]

19. NADPH Quinone Reductase (2-Demethylmenaquinone-8)
   2-Demethylmenaquinone 8 + H+ + Nicotinamide adenine dinucleotide phosphate - reduced → 2-Demethylmenaquinol 8 + Nicotinamide adenine dinucleotide phosphate  (cytosol)
   Genes: WP_075222746.1

Genes: WP_075219202.1, WP_075219203.1, WP_075222627.1, WP_075222628.1, WP_075222629.1, WP_075222630.1, WP_075219445.1, WP_075221502.1, WP_075220605.1, WP_075220295.1, WP_075221330.1, WP_083660156.1, WP_075219045.1, WP_075221256.1, WP_075222746.1, WP_075219530.1, WP_075221028.1, WP_075221029.1, WP_075222552.1, WP_075222553.1, WP_083660465.1, WP_075219673.1, WP_075223056.1, WP_075220336.1, WP_075220571.1

Subsystem: Oxidative Phosphorylation